Organism: Zea mays CML69
Source: MaizeGDB_E2P2_CML69 E2P2 pathway table (computationally predicted pathway/genome database)

Reactions in order:
1. S-adenosyl-L-methionine + 26,27-dehydrozymosterol => 24-alkyl sterol 1 + S-adenosyl-L-homocysteine (EC 2.1.1.43)
   enzyme: [histone H3]-lysine(4) N-trimethyltransferase, encoded by Zm00020ab005840, Zm00020ab015140, Zm00020ab017070, Zm00020ab039110, Zm00020ab039190, Zm00020ab041450, Zm00020ab043350, Zm00020ab044810, Zm00020ab048910, Zm00020ab054650, Zm00020ab070110, Zm00020ab076050, Zm00020ab077420, Zm00020ab083830, Zm00020ab084020, Zm00020ab096560, Zm00020ab098560, Zm00020ab098860, Zm00020ab099260, Zm00020ab105040, Zm00020ab105420, Zm00020ab112390, Zm00020ab120460, Zm00020ab122760, Zm00020ab133880, Zm00020ab139220, Zm00020ab143880, Zm00020ab151570, Zm00020ab159690, Zm00020ab160070, Zm00020ab173560, Zm00020ab177340, Zm00020ab180560, Zm00020ab186470, Zm00020ab186590, Zm00020ab187040, Zm00020ab190470, Zm00020ab190940, Zm00020ab191540, Zm00020ab192550, Zm00020ab219600, Zm00020ab230550, Zm00020ab233270, Zm00020ab247040, Zm00020ab250370, Zm00020ab255630, Zm00020ab255640, Zm00020ab275880, Zm00020ab278140, Zm00020ab295320, Zm00020ab307470, Zm00020ab310310, Zm00020ab312740, Zm00020ab313830, Zm00020ab324630, Zm00020ab341930, Zm00020ab343430, Zm00020ab348970, Zm00020ab357370, Zm00020ab364390, Zm00020ab367430, Zm00020ab368990, Zm00020ab371280, Zm00020ab378430, Zm00020ab378730, Zm00020ab382390, Zm00020ab388070, Zm00020ab398510, Zm00020ab400240, Zm00020ab401640, Zm00020ab412200, Zm00020ab417020, Zm00020ab419520, Zm00020ab420240, Zm00020ab421180
2. S-adenosyl-L-methionine + 26,27-dehydrozymosterol + methanol + H+ => 24-alkyl sterol 2 + S-adenosyl-L-homocysteine + a methyl group
   no enzyme is linked to this step in the database
3. S-adenosyl-L-methionine + 26,27-dehydrozymosterol + methanol + H+ => 26-hydroxy-27-methyl-zymosterol + S-adenosyl-L-homocysteine + a methyl group
   no enzyme is linked to this step in the database

Genes (75): Zm00020ab005840, Zm00020ab015140, Zm00020ab017070, Zm00020ab039110, Zm00020ab039190, Zm00020ab041450, Zm00020ab043350, Zm00020ab044810, Zm00020ab048910, Zm00020ab054650, Zm00020ab070110, Zm00020ab076050, Zm00020ab077420, Zm00020ab083830, Zm00020ab084020, Zm00020ab096560, Zm00020ab098560, Zm00020ab098860, Zm00020ab099260, Zm00020ab105040, Zm00020ab105420, Zm00020ab112390, Zm00020ab120460, Zm00020ab122760, Zm00020ab133880, Zm00020ab139220, Zm00020ab143880, Zm00020ab151570, Zm00020ab159690, Zm00020ab160070, Zm00020ab173560, Zm00020ab177340, Zm00020ab180560, Zm00020ab186470, Zm00020ab186590, Zm00020ab187040, Zm00020ab190470, Zm00020ab190940, Zm00020ab191540, Zm00020ab192550, Zm00020ab219600, Zm00020ab230550, Zm00020ab233270, Zm00020ab247040, Zm00020ab250370, Zm00020ab255630, Zm00020ab255640, Zm00020ab275880, Zm00020ab278140, Zm00020ab295320, Zm00020ab307470, Zm00020ab310310, Zm00020ab312740, Zm00020ab313830, Zm00020ab324630, Zm00020ab341930, Zm00020ab343430, Zm00020ab348970, Zm00020ab357370, Zm00020ab364390, Zm00020ab367430, Zm00020ab368990, Zm00020ab371280, Zm00020ab378430, Zm00020ab378730, Zm00020ab382390, Zm00020ab388070, Zm00020ab398510, Zm00020ab400240, Zm00020ab401640, Zm00020ab412200, Zm00020ab417020, Zm00020ab419520, Zm00020ab420240, Zm00020ab421180

Pathway name: 26,27-dehydrozymosterol metabolism

Identifier: PWY-6424
Synonyms: C24-alkyl sterol turnover
Pathway class: Sterol Biosynthesis
Evidence in the reference record: computational

Summary (from the reference record of this pathway):
Phytosterols are ancient molecules in plants; they are part of the cell membrane architectural components. The specific structural feature of phytosterols are the 24-alkyl group in the sterol side chain [PMID 11111078]. This has evolved into more complex forms from single cellular organisms to vascular plants. Fungi, algae and protozoa, synthesize 24β- methyl sterols or ergosterols, plants synthesize 24 α- ethyl sterols like sitosterols. Alkyl steroids have immense variation in the structures in nature and only small fractions of them have been identified [PMID 19818974]. The sterol methylations are catalyzed by (S)-adenosyl-L-methionine: Delta(24)-sterol methyl transferase (SMT). Animal systems do not have these enzymes. Several fungi and plant SMT's have been cloned and extensively characterized [PMID 9208946]. The transformation of olefins into structurally variable C-methylated products by SMT's are complex and under investigations for over 50 years. Although SMT's from lower organisms and plants appear to be distinct their mechanistic behavior and mode of sterol transformation appears to be similar [PMID 12946407]. In this pathway, the SMT isoforms SMT2-1 and SMT2-2 show differential expression in distinct developmental stages, such as flowering and seed development, where SMT2-2 levels during seed development are higher than SMT2-1 and SMT1. This indicates the genes of the SMT's have undergone divergent evolution. The authors of this study hypothesize that the primitive SMT gene to have been bifunctional and catalytically promiscuous [PMID 19818974].
